Organism: Oryza glaberrima
Source: PlantRegMap (part 2 of 2)

Genes with the motif in their promoter, continued:
ORGLA02G0054100, ORGLA02G0056200, ORGLA02G0059200, ORGLA02G0065300, ORGLA02G0071100, ORGLA02G0071400, ORGLA02G0074400, ORGLA02G0076800, ORGLA02G0083500, ORGLA02G0083700, ORGLA02G0088800, ORGLA02G0094900, ORGLA02G0102900, ORGLA02G0104200, ORGLA02G0106600, ORGLA02G0113500, ORGLA02G0118100, ORGLA02G0118200, ORGLA02G0119300, ORGLA02G0123600, ORGLA02G0126800, ORGLA02G0131500, ORGLA02G0135100, ORGLA02G0137200, ORGLA02G0144400,
ORGLA02G0150800, ORGLA02G0151000, ORGLA02G0153400, ORGLA02G0154700, ORGLA02G0175000, ORGLA02G0175100, ORGLA02G0177400, ORGLA02G0181800, ORGLA02G0187000, ORGLA02G0195500, ORGLA02G0205200, ORGLA02G0205900, ORGLA02G0208600, ORGLA02G0211100, ORGLA02G0218300, ORGLA02G0219600, ORGLA02G0222200, ORGLA02G0223000, ORGLA02G0236300, ORGLA02G0238600, ORGLA02G0239300, ORGLA02G0252200, ORGLA02G0259300, ORGLA02G0263700, ORGLA02G0267000,
ORGLA02G0282900, ORGLA02G0283700, ORGLA02G0284300, ORGLA02G0285400, ORGLA02G0287400, ORGLA02G0297000, ORGLA02G0306400, ORGLA02G0308400, ORGLA02G0312500, ORGLA02G0312800, ORGLA02G0315000, ORGLA02G0315100, ORGLA02G0315600, ORGLA02G0319200, ORGLA02G0320200, ORGLA02G0326500, ORGLA02G0334100, ORGLA02G0334700, ORGLA02G0340700, ORGLA02G0341300, ORGLA02G0344300, ORGLA02G0345200, ORGLA02G0348600, ORGLA02G0350200, ORGLA02G0350900,
ORGLA02G0353100, ORGLA02G0358800, ORGLA03G0001600, ORGLA03G0003700, ORGLA03G0011900, ORGLA03G0014100, ORGLA03G0014900, ORGLA03G0015600, ORGLA03G0017500, ORGLA03G0021300, ORGLA03G0024400, ORGLA03G0036600, ORGLA03G0037800, ORGLA03G0041800, ORGLA03G0047500, ORGLA03G0048400, ORGLA03G0050800, ORGLA03G0053800, ORGLA03G0054300, ORGLA03G0056600, ORGLA03G0061700, ORGLA03G0062800, ORGLA03G0068900, ORGLA03G0072700, ORGLA03G0073600,
ORGLA03G0075800, ORGLA03G0075900, ORGLA03G0076000, ORGLA03G0086500, ORGLA03G0090600, ORGLA03G0093600, ORGLA03G0093800, ORGLA03G0095500, ORGLA03G0095600, ORGLA03G0096300, ORGLA03G0097600, ORGLA03G0102200, ORGLA03G0103600, ORGLA03G0106500, ORGLA03G0108200, ORGLA03G0111700, ORGLA03G0113500, ORGLA03G0114400, ORGLA03G0117500, ORGLA03G0117600, ORGLA03G0123000, ORGLA03G0128200, ORGLA03G0128900, ORGLA03G0132400, ORGLA03G0138100,
ORGLA03G0143600, ORGLA03G0149100, ORGLA03G0150900, ORGLA03G0152400, ORGLA03G0162700, ORGLA03G0173100, ORGLA03G0175200, ORGLA03G0178700, ORGLA03G0178800, ORGLA03G0181400, ORGLA03G0182200, ORGLA03G0191300, ORGLA03G0194900, ORGLA03G0202100, ORGLA03G0203400, ORGLA03G0205200, ORGLA03G0207300, ORGLA03G0207800, ORGLA03G0210800, ORGLA03G0213700, ORGLA03G0225700, ORGLA03G0229600, ORGLA03G0237800, ORGLA03G0240000, ORGLA03G0252600,
ORGLA03G0260800, ORGLA03G0261100, ORGLA03G0266400, ORGLA03G0272700, ORGLA03G0273700, ORGLA03G0276200, ORGLA03G0279800, ORGLA03G0280400, ORGLA03G0281700, ORGLA03G0285000, ORGLA03G0287400, ORGLA03G0292000, ORGLA03G0292900, ORGLA03G0296700, ORGLA03G0299100, ORGLA03G0300000, ORGLA03G0301900, ORGLA03G0309700, ORGLA03G0310000, ORGLA03G0310600, ORGLA03G0315200, ORGLA03G0316600, ORGLA03G0317000, ORGLA03G0317600, ORGLA03G0319300,
ORGLA03G0319400, ORGLA03G0327400, ORGLA03G0333200, ORGLA03G0340100, ORGLA03G0346100, ORGLA03G0347800, ORGLA03G0348300, ORGLA03G0349200, ORGLA03G0352900, ORGLA03G0355500, ORGLA03G0356100, ORGLA03G0361300, ORGLA03G0361400, ORGLA03G0362200, ORGLA03G0362300, ORGLA03G0364100, ORGLA03G0369000, ORGLA03G0370200, ORGLA03G0370800, ORGLA03G0371300, ORGLA03G0373600, ORGLA03G0374700, ORGLA03G0374900, ORGLA03G0382800, ORGLA03G0384100,
ORGLA03G0391100, ORGLA03G0392500, ORGLA03G0393700, ORGLA03G0400500, ORGLA03G0402000, ORGLA03G0404100, ORGLA03G0405900, ORGLA03G0412100, ORGLA03G0416600, ORGLA04G0006300, ORGLA04G0008100, ORGLA04G0015500, ORGLA04G0027000, ORGLA04G0033300, ORGLA04G0035100, ORGLA04G0044500, ORGLA04G0046700, ORGLA04G0047600, ORGLA04G0052400, ORGLA04G0056800, ORGLA04G0057100, ORGLA04G0059700, ORGLA04G0062600, ORGLA04G0062800, ORGLA04G0069300,
ORGLA04G0070400, ORGLA04G0074600, ORGLA04G0075500, ORGLA04G0076900, ORGLA04G0079000, ORGLA04G0080900, ORGLA04G0082500, ORGLA04G0088600, ORGLA04G0088800, ORGLA04G0088900, ORGLA04G0090400, ORGLA04G0090900, ORGLA04G0095500, ORGLA04G0098600, ORGLA04G0098700, ORGLA04G0105400, ORGLA04G0112200, ORGLA04G0112400, ORGLA04G0114100, ORGLA04G0116100, ORGLA04G0121700, ORGLA04G0128700, ORGLA04G0128900, ORGLA04G0138000, ORGLA04G0141900,
ORGLA04G0143900, ORGLA04G0148900, ORGLA04G0158200, ORGLA04G0159600, ORGLA04G0160500, ORGLA04G0162500, ORGLA04G0173300, ORGLA04G0176600, ORGLA04G0178200, ORGLA04G0178300, ORGLA04G0183100, ORGLA04G0187100, ORGLA04G0193800, ORGLA04G0203800, ORGLA04G0213000, ORGLA04G0221900, ORGLA04G0227600, ORGLA04G0232400, ORGLA04G0233400, ORGLA04G0235300, ORGLA04G0240000, ORGLA04G0241200, ORGLA04G0243000, ORGLA04G0255500, ORGLA04G0258600,
ORGLA04G0260800, ORGLA04G0262200, ORGLA04G0262300, ORGLA04G0265900, ORGLA04G0277200, ORGLA04G0280500, ORGLA05G0008000, ORGLA05G0014200, ORGLA05G0014600, ORGLA05G0017000, ORGLA05G0023200, ORGLA05G0025100, ORGLA05G0030500, ORGLA05G0031500, ORGLA05G0033000, ORGLA05G0033200, ORGLA05G0034600, ORGLA05G0036300, ORGLA05G0037200, ORGLA05G0040200, ORGLA05G0042700, ORGLA05G0046700, ORGLA05G0047100, ORGLA05G0047200, ORGLA05G0050300,
ORGLA05G0052600, ORGLA05G0053100, ORGLA05G0053400, ORGLA05G0055900, ORGLA05G0056400, ORGLA05G0059100, ORGLA05G0065700, ORGLA05G0065800, ORGLA05G0068700, ORGLA05G0071900, ORGLA05G0074400, ORGLA05G0076500, ORGLA05G0083000, ORGLA05G0086600, ORGLA05G0087100, ORGLA05G0088600, ORGLA05G0090200, ORGLA05G0094400, ORGLA05G0101200, ORGLA05G0111400, ORGLA05G0121100, ORGLA05G0125000, ORGLA05G0129000, ORGLA05G0132700, ORGLA05G0140200,
ORGLA05G0141800, ORGLA05G0152700, ORGLA05G0155100, ORGLA05G0158100, ORGLA05G0161900, ORGLA05G0165400, ORGLA05G0171200, ORGLA05G0174100, ORGLA05G0175800, ORGLA05G0179300, ORGLA05G0189600, ORGLA05G0189700, ORGLA05G0191800, ORGLA05G0192100, ORGLA05G0193100, ORGLA05G0194700, ORGLA05G0195100, ORGLA05G0196300, ORGLA05G0196600, ORGLA05G0198300, ORGLA05G0208500, ORGLA05G0209800, ORGLA05G0212100, ORGLA05G0214000, ORGLA05G0217000,
ORGLA05G0218100, ORGLA05G0218300, ORGLA05G0219700, ORGLA05G0237400, ORGLA05G0238000, ORGLA05G0243000, ORGLA05G0243200, ORGLA05G0246800, ORGLA06G0004900, ORGLA06G0005500, ORGLA06G0006100, ORGLA06G0009200, ORGLA06G0012600, ORGLA06G0014400, ORGLA06G0024600, ORGLA06G0026900, ORGLA06G0027000, ORGLA06G0031100, ORGLA06G0032500, ORGLA06G0040600, ORGLA06G0041100, ORGLA06G0042400, ORGLA06G0052900, ORGLA06G0058400, ORGLA06G0059800,
ORGLA06G0061200, ORGLA06G0062500, ORGLA06G0062600, ORGLA06G0066700, ORGLA06G0067700, ORGLA06G0071700, ORGLA06G0072000, ORGLA06G0073300, ORGLA06G0076900, ORGLA06G0078600, ORGLA06G0080500, ORGLA06G0085400, ORGLA06G0088100, ORGLA06G0096200, ORGLA06G0102900, ORGLA06G0104300, ORGLA06G0104400, ORGLA06G0111300, ORGLA06G0116300, ORGLA06G0117200, ORGLA06G0117500, ORGLA06G0118000, ORGLA06G0123100, ORGLA06G0123300, ORGLA06G0133400,
ORGLA06G0138900, ORGLA06G0139700, ORGLA06G0140400, ORGLA06G0142600, ORGLA06G0147000, ORGLA06G0153600, ORGLA06G0154800, ORGLA06G0156700, ORGLA06G0160700, ORGLA06G0163300, ORGLA06G0164600, ORGLA06G0165700, ORGLA06G0169600, ORGLA06G0172200, ORGLA06G0179000, ORGLA06G0180200, ORGLA06G0181200, ORGLA06G0183500, ORGLA06G0186100, ORGLA06G0193000, ORGLA06G0193100, ORGLA06G0195100, ORGLA06G0195900, ORGLA06G0199200, ORGLA06G0199300,
ORGLA06G0199700, ORGLA06G0200300, ORGLA06G0205700, ORGLA06G0210300, ORGLA06G0214800, ORGLA06G0215900, ORGLA06G0216000, ORGLA06G0220500, ORGLA06G0226200, ORGLA06G0228800, ORGLA06G0229000, ORGLA06G0229700, ORGLA06G0234400, ORGLA06G0237000, ORGLA06G0242800, ORGLA06G0242900, ORGLA06G0265700, ORGLA06G0274100, ORGLA06G0274200, ORGLA06G0292900, ORGLA06G0293000, ORGLA06G0301000, ORGLA07G0007900, ORGLA07G0008000, ORGLA07G0012300,
ORGLA07G0015900, ORGLA07G0021000, ORGLA07G0031600, ORGLA07G0032400, ORGLA07G0036600, ORGLA07G0042200, ORGLA07G0042300, ORGLA07G0044500, ORGLA07G0051400, ORGLA07G0054400, ORGLA07G0060900, ORGLA07G0066600, ORGLA07G0067800, ORGLA07G0071400, ORGLA07G0071800, ORGLA07G0072100, ORGLA07G0085200, ORGLA07G0085400, ORGLA07G0086000, ORGLA07G0101000, ORGLA07G0102500, ORGLA07G0102600, ORGLA07G0103200, ORGLA07G0105700, ORGLA07G0106300,
ORGLA07G0111400, ORGLA07G0115700, ORGLA07G0121900, ORGLA07G0123000, ORGLA07G0125600, ORGLA07G0127300, ORGLA07G0130300, ORGLA07G0131700, ORGLA07G0153900, ORGLA07G0155300, ORGLA07G0157400, ORGLA07G0160700, ORGLA07G0163300, ORGLA07G0164800, ORGLA07G0172800, ORGLA07G0175200, ORGLA07G0190300, ORGLA07G0191900, ORGLA07G0192100, ORGLA07G0193600, ORGLA07G0194000, ORGLA07G0199300, ORGLA07G0207700, ORGLA07G0216900, ORGLA07G0218000,
ORGLA07G0220400, ORGLA07G0220500, ORGLA07G0222800, ORGLA07G0223400, ORGLA07G0234200, ORGLA07G0234800, ORGLA07G0235900, ORGLA07G0236200, ORGLA07G0240100, ORGLA07G0240400, ORGLA07G0243900, ORGLA07G0247200, ORGLA07G0247700, ORGLA07G0250900, ORGLA07G0253800, ORGLA07G0266900, ORGLA08G0005400, ORGLA08G0008600, ORGLA08G0024800, ORGLA08G0028500, ORGLA08G0030500, ORGLA08G0036300, ORGLA08G0036500, ORGLA08G0038600, ORGLA08G0041300,
ORGLA08G0042500, ORGLA08G0066900, ORGLA08G0068100, ORGLA08G0079900, ORGLA08G0080700, ORGLA08G0084700, ORGLA08G0092100, ORGLA08G0093300, ORGLA08G0093400, ORGLA08G0093500, ORGLA08G0096100, ORGLA08G0107700, ORGLA08G0108200, ORGLA08G0110400, ORGLA08G0111800, ORGLA08G0117600, ORGLA08G0128300, ORGLA08G0134700, ORGLA08G0140800, ORGLA08G0146800, ORGLA08G0165300, ORGLA08G0165700, ORGLA08G0170400, ORGLA08G0175700, ORGLA08G0177500,
ORGLA08G0178300, ORGLA08G0184700, ORGLA08G0185300, ORGLA08G0191400, ORGLA08G0199900, ORGLA08G0201800, ORGLA08G0202200, ORGLA08G0217500, ORGLA08G0218300, ORGLA08G0223300, ORGLA08G0227100, ORGLA08G0228000, ORGLA08G0231800, ORGLA08G0232800, ORGLA08G0235300, ORGLA09G0000700, ORGLA09G0000800, ORGLA09G0001700, ORGLA09G0006100, ORGLA09G0007900, ORGLA09G0009300, ORGLA09G0011300, ORGLA09G0021500, ORGLA09G0022400, ORGLA09G0024800,
ORGLA09G0028800, ORGLA09G0028900, ORGLA09G0030100, ORGLA09G0033900, ORGLA09G0036800, ORGLA09G0037200, ORGLA09G0039000, ORGLA09G0044000, ORGLA09G0045100, ORGLA09G0045500, ORGLA09G0050300, ORGLA09G0050400, ORGLA09G0052700, ORGLA09G0055000, ORGLA09G0061200, ORGLA09G0061400, ORGLA09G0066600, ORGLA09G0073000, ORGLA09G0078300, ORGLA09G0083700, ORGLA09G0086900, ORGLA09G0096000, ORGLA09G0110100, ORGLA09G0114700, ORGLA09G0115800,
ORGLA09G0118800, ORGLA09G0123100, ORGLA09G0124300, ORGLA09G0128300, ORGLA09G0136900, ORGLA09G0142800, ORGLA09G0147500, ORGLA09G0151000, ORGLA09G0152000, ORGLA09G0153500, ORGLA09G0155900, ORGLA09G0158700, ORGLA09G0158800, ORGLA09G0160600, ORGLA09G0165200, ORGLA09G0166900, ORGLA09G0167900, ORGLA09G0172200, ORGLA10G0008200, ORGLA10G0009800, ORGLA10G0012300, ORGLA10G0014500, ORGLA10G0015500, ORGLA10G0020300, ORGLA10G0022100,
ORGLA10G0029800, ORGLA10G0038700, ORGLA10G0040400, ORGLA10G0041600, ORGLA10G0052500, ORGLA10G0054100, ORGLA10G0057500, ORGLA10G0057700, ORGLA10G0058900, ORGLA10G0060000, ORGLA10G0060900, ORGLA10G0067200, ORGLA10G0070600, ORGLA10G0070900, ORGLA10G0071200, ORGLA10G0076700, ORGLA10G0078400, ORGLA10G0087500, ORGLA10G0090200, ORGLA10G0098000, ORGLA10G0107100, ORGLA10G0108200, ORGLA10G0119300, ORGLA10G0122200, ORGLA10G0124600,
ORGLA10G0125600, ORGLA10G0125800, ORGLA10G0127100, ORGLA10G0132600, ORGLA10G0135200, ORGLA10G0135900, ORGLA10G0136600, ORGLA10G0136700, ORGLA10G0141100, ORGLA10G0144500, ORGLA10G0145800, ORGLA10G0149000, ORGLA10G0149300, ORGLA10G0157900, ORGLA10G0164200, ORGLA10G0165300, ORGLA10G0167700, ORGLA11G0002200, ORGLA11G0003500, ORGLA11G0009300, ORGLA11G0009800, ORGLA11G0013200, ORGLA11G0023000, ORGLA11G0028100, ORGLA11G0028800,
ORGLA11G0029600, ORGLA11G0032300, ORGLA11G0037600, ORGLA11G0040900, ORGLA11G0044300, ORGLA11G0047900, ORGLA11G0052800, ORGLA11G0053100, ORGLA11G0054500, ORGLA11G0055400, ORGLA11G0056900, ORGLA11G0059400, ORGLA11G0059700, ORGLA11G0065000, ORGLA11G0066900, ORGLA11G0070500, ORGLA11G0074600, ORGLA11G0084200, ORGLA11G0089400, ORGLA11G0093400, ORGLA11G0093900, ORGLA11G0094200, ORGLA11G0094300, ORGLA11G0099600, ORGLA11G0105300,
ORGLA11G0107900, ORGLA11G0113500, ORGLA11G0114700, ORGLA11G0119100, ORGLA11G0124900, ORGLA11G0130200, ORGLA11G0134400, ORGLA11G0136000, ORGLA11G0136300, ORGLA11G0137100, ORGLA11G0144600, ORGLA11G0152000, ORGLA11G0153800, ORGLA11G0155800, ORGLA11G0157900, ORGLA11G0166200, ORGLA11G0180100, ORGLA11G0181900, ORGLA11G0187700, ORGLA11G0208400, ORGLA11G0210400, ORGLA11G0221400, ORGLA11G0221800, ORGLA12G0004800, ORGLA12G0010700,
ORGLA12G0011800, ORGLA12G0013000, ORGLA12G0021300, ORGLA12G0027700, ORGLA12G0035400, ORGLA12G0037900, ORGLA12G0038000, ORGLA12G0041800, ORGLA12G0044100, ORGLA12G0044400, ORGLA12G0044800, ORGLA12G0053400, ORGLA12G0055500, ORGLA12G0055600, ORGLA12G0062800, ORGLA12G0063300, ORGLA12G0064300, ORGLA12G0066600, ORGLA12G0076600, ORGLA12G0080900, ORGLA12G0082200, ORGLA12G0082900, ORGLA12G0088700, ORGLA12G0090400, ORGLA12G0091000,
ORGLA12G0093200, ORGLA12G0098300, ORGLA12G0115100, ORGLA12G0115500, ORGLA12G0118300, ORGLA12G0118400, ORGLA12G0128000, ORGLA12G0130000, ORGLA12G0132900, ORGLA12G0133000, ORGLA12G0133100, ORGLA12G0133200, ORGLA12G0134500, ORGLA12G0134600, ORGLA12G0134800, ORGLA12G0134900, ORGLA12G0135000, ORGLA12G0137200, ORGLA12G0140400, ORGLA12G0147100, ORGLA12G0148100, ORGLA12G0149100, ORGLA12G0154800, ORGLA12G0156100, ORGLA12G0157900,
ORGLA12G0159700, ORGLA12G0167900, ORGLA12G0169800, ORGLA12G0171700, ORGLA12G0173500, ORGLA12G0173700, ORGLA12G0175100, ORGLA12G0175200, ORGLA12G0175600, ORGLA12G0175700, ORGLA12G0178400, ORGLA12G0178900, ORGLA12G0190800, ORGLA12G0197200, ORGLA12G0202500, ORGLA12G0203700, ORGLA12G0204600, ORGLA12G0207500

Regulon: ORGLA04G0237600 targets
